Lipopolysaccharide biosynthesis in Kingella oralis ATCC 51147

Class: Bacterial outer membrane biogenesis. Proteins placed by automatic annotation (unreviewed entries).

Member: 3-deoxy-8-phosphooctulonate synthase (EC 2.5.1.55). Genes: kdsA (GCWU000324_02031, C4GJ09)
  D-arabinose 5-phosphate + phosphoenolpyruvate + H2O = 3-deoxy-alpha-D-manno-2-octulosonate-8-phosphate + phosphate [RHEA:14053]
